L-lysine degradation via saccharopine pathway in Psychrobacter pasteurii

Class: Amino-acid degradation. Proteins placed by automatic annotation (unreviewed entries).

Sub-pathway: glutaryl-CoA from L-lysine
Step 6 of 6: dihydrolipoyllysine-residue succinyltransferase (EC 2.3.1.61). Genes: sucB (A1019T_00317, A0A1R4ECY6)
  N(6)-[(R)-dihydrolipoyl]-L-lysyl-[protein] + succinyl-CoA = N(6)-[(R)-S(8)-succinyldihydrolipoyl]-L-lysyl-[protein] + CoA [RHEA:15213]
